# DNA damage response > homologous recombination repair (HR) > Smc5-Smc6 complex > NSE2-SMC5-SMC6 subcomplex > component SMC5

Organism: Ananas comosus
Source: MapMan bin assignment (PLAZA 5.0)

Genes assigned to this bin (1):
- LOC109728237 (structural maintenance of chromosomes protein 5)

Identifier: 14.3.6.1.1
Parent bin: DNA damage response > homologous recombination repair (HR) > Smc5-Smc6 complex > NSE2-SMC5-SMC6 subcomplex
